Organism: Vibrio nigripulchritudo. Proteins placed by automatic annotation (unreviewed entries).

Sub-pathway: GMP from XMP (L-Gln route)
Step 1 of 1: GMP synthase (glutamine-hydrolyzing) (EC 6.3.5.2). Genes: guaA (VIBNI_A2767, U4KGN0)
  XMP + L-glutamine + ATP + H2O = GMP + L-glutamate + AMP + diphosphate + 2 H(+) [RHEA:11680]

Pathway: GMP biosynthesis (purine metabolism) in Vibrio nigripulchritudo.
